Pathway: Pentose and glucuronate interconversions - Acidovorax facilis
KEGG pathway afac00040
Organism: Acidovorax facilis (Prokaryotes > Bacteria > Betaproteobacteria > Acidovorax)
Projected from a reference pathway through KEGG orthologs, so not all of it need apply to this organism.
Only part of this genome's gene assignments is listed here.
Class: Metabolism > Carbohydrate metabolism

Reactions:
* D-Xylulose <=> D-Xylulose 5-phosphate. ATP + D-Xylulose <=> ADP + D-Xylulose 5-phosphate (R01639, EC 2.7.1.17). Catalysed by xylulokinase: xylB (ACN9MJ_17030).
* D-Glucose 1-phosphate => UDP-glucose. UTP + D-Glucose 1-phosphate <=> Diphosphate + UDP-glucose (R00289, EC 2.7.7.9). Catalysed by UTP--glucose-1-phosphate uridylyltransferase: galU (ACN9MJ_07230).
